L-threonine biosynthesis in Pseudomonas brassicacearum

Class: Amino-acid biosynthesis. Proteins placed by automatic annotation (unreviewed entries).

Sub-pathway: L-threonine from L-aspartate
Step 1 of 5: aspartate kinase (EC 2.7.2.4). Genes: BK659_19805 (A0A423H2T9), BK660_07650 (A0A423IC97)
  L-aspartate + ATP = 4-phospho-L-aspartate + ADP [RHEA:23776]
Step 2 of 5: aspartate-semialdehyde dehydrogenase (EC 1.2.1.11). Genes: asd (BK659_13950, A0A423H5K4), asd (BK660_17285, A0A423I5Y9)
  L-aspartate 4-semialdehyde + phosphate + NADP(+) = 4-phospho-L-aspartate + NADPH + H(+) [RHEA:24284]
Step 3 of 5: homoserine dehydrogenase (EC 1.1.1.3). Genes: BK659_25760 (A0A423GW95), BK660_12585 (A0A423I3A2)
  L-homoserine + NAD(+) = L-aspartate 4-semialdehyde + NADH + H(+) [RHEA:15757]
Step 4 of 5: homoserine kinase (EC 2.7.1.39). Genes: thrB (BK659_21015, A0A423H1H0), thrB (BK660_10275, A0A423I8W2)
  L-homoserine + ATP = O-phospho-L-homoserine + ADP + H(+) [RHEA:13985]
Step 5 of 5: threonine synthase (EC 4.2.3.1). Genes: BK659_25755 (A0A423GW92), BK660_12590 (A0A423I373)
  O-phospho-L-homoserine + H2O = L-threonine + phosphate [RHEA:10840]
